Organism: Paenibacillus albiflavus. Proteins placed by automatic annotation (unreviewed entries).

Member: phosphatidylglycerol--prolipoprotein diacylglyceryl transferase (EC 2.5.1.145). Genes: lgt (E0485_21945, A0A4R4E2N7), lgt (E0485_00665, A0A4R4EQH4)
  L-cysteinyl-[prolipoprotein] + a 1,2-diacyl-sn-glycero-3-phospho-(1'-sn-glycerol) = an S-1,2-diacyl-sn-glyceryl-L-cysteinyl-[prolipoprotein] + sn-glycerol 1-phosphate + H(+) [RHEA:56712]

Pathway: lipoprotein biosynthesis (diacylglyceryl transfer) (protein modification) in Paenibacillus albiflavus.
